Entner-Doudoroff pathway in Thermomonospora cellulosilytica

Class: Carbohydrate metabolism. Proteins placed by automatic annotation (unreviewed entries).

Member: phosphogluconate dehydratase (EC 4.2.1.12). Genes: edd (HNR21_003473, A0A7W3R9A4)
  6-phospho-D-gluconate = 2-dehydro-3-deoxy-6-phospho-D-gluconate + H2O [RHEA:17277]
